Pathway: Virion - Herpesvirus - Syngnathus scovelli (Gulf pipefish)
KEGG pathway sscv03266
Organism: Syngnathus scovelli (Gulf pipefish) (Eukaryotes > Animals > Fishes > other Teleostei)
Derived from the reference map by orthology, which does not show that the pathway is active here.
Class: Genetic Information Processing > Information processing in viruses

Genes:
- ide (125978857): insulin-degrading enzyme isoform X1 [K01408; EC 3.4.24.56]
- nectin1b (125972444): nectin cell adhesion molecule 1b isoform X1 [K06081]
- nectin1a (125982675): nectin cell adhesion molecule 1a isoform X1 [K06081]
- 125977749: integrin alpha-5-like isoform X1 [K06484]
- itga5 (125989074): integrin alpha-5 [K06484]
- itgb3a (125983569): integrin beta-3a [K06493]
- 125991790: integrin beta-3b [K06493]
- si:ch73-22o12.1 (125975689): nectin-2 isoform X1 [K06531]
- igf2r (125990551): cation-independent mannose-6-phosphate receptor isoform X1 [K06564]
